Organism: Flavobacterium sinopsychrotolerans. Proteins placed by automatic annotation (unreviewed entries).

Sub-pathway: adenosylcobalamin from cob(II)yrinate a,c-diamide
Step 2 of 7: corrinoid adenosyltransferase (EC 2.5.1.17). Genes: SAMN04487942_1218 (A0A1H8KLZ6)
  2 cob(II)yrinate a,c diamide + reduced [electron-transfer flavoprotein] + 2 ATP = 2 adenosylcob(III)yrinate a,c-diamide + 2 triphosphate + oxidized [electron-transfer flavoprotein] + 3 H(+) [RHEA:11528]
  2 cob(II)alamin + reduced [electron-transfer flavoprotein] + 2 ATP = 2 adenosylcob(III)alamin + 2 triphosphate + oxidized [electron-transfer flavoprotein] + 3 H(+) [RHEA:28671]
Step 5 of 7: adenosylcobinamide-phosphate guanylyltransferase (EC 2.7.7.62); adenosylcobinamide kinase (EC 2.7.1.156). Genes: SAMN04487942_2352 (A0A1H8NLM8)
  adenosylcob(III)inamide phosphate + GTP + H(+) = adenosylcob(III)inamide-GDP + diphosphate [RHEA:22712]
  adenosylcob(III)inamide + ATP = adenosylcob(III)inamide phosphate + ADP + H(+) [RHEA:15769]
  adenosylcob(III)inamide + GTP = adenosylcob(III)inamide phosphate + GDP + H(+) [RHEA:15765]
Step 7 of 7: adenosylcobinamide-GDP ribazoletransferase (EC 2.7.8.26). Genes: cobS (SAMN04487942_2350, A0A1H8NLU0)
  alpha-ribazole + adenosylcob(III)inamide-GDP = adenosylcob(III)alamin + GMP + H(+) [RHEA:16049]
  alpha-ribazole 5'-phosphate + adenosylcob(III)inamide-GDP = adenosylcob(III)alamin 5'-phosphate + GMP + H(+) [RHEA:23560]

Pathway: adenosylcobalamin biosynthesis (cofactor biosynthesis) in Flavobacterium sinopsychrotolerans.
